Isoquinoline alkaloid biosynthesis in Culex quinquefasciatus
Subsystem of Path2Models BMID000000141277, a genome-scale metabolic model of Culex quinquefasciatus. It holds 6 reactions and 7 genes.
The model assigns no subsystems; reactions are grouped by the KEGG pathway of their KEGG reaction, so a group may be only a fragment of its pathway. Arrows are two-way because the pipeline did not curate directions.

1. L-tyrosine:2-oxoglutarate aminotransferase (MNXR32524_i), EC 2.6.1.1, 2.6.1.5, 2.6.1.57, 2.6.1.9
   2-oxoglutarate + L-tyrosine zwitterion <-> 3-(4-hydroxyphenyl)pyruvate + L-glutamate  (intracellular)
   Genes: CpipJ_CPIJ003774 or CpipJ_CPIJ006613 or CpipJ_CPIJ007651

2. L-Tyrosine:oxygen oxidoreductase (deaminating) (MNXR14134_i), EC 1.4.3.2
   H(+) + H2O + dioxygen + L-tyrosine zwitterion <-> H(+) + NH4(+) + 3-(4-hydroxyphenyl)pyruvate + hydrogen peroxide  (intracellular)
   Genes: CpipJ_CPIJ003774 or CpipJ_CPIJ006613 or CpipJ_CPIJ007651

3. 4-(2-Aminoethyl)-1,2-benzenediol:oxygen oxidoreductase(deaminating)(flavin-containing) (MNXR222_i), EC 1.4.3.21, 1.4.3.4, 1.4.3.6, 1.4.9.2
   H2O + dopamine + dioxygen <-> 3,4-dihydroxyphenylacetaldehyde + NH4(+) + hydrogen peroxide  (intracellular)
   Genes: CpipJ_CPIJ017420

4. L-tyrosine carboxy-lyase (tyramine-forming) (MNXR5171_i), EC 4.1.1.25, 4.1.1.28
   H(+) + L-tyrosine zwitterion <-> CO(2) + tyramine  (intracellular)
   Genes: CpipJ_CPIJ010568 or CpipJ_CPIJ013307

5. 3,4-Dihydroxy-L-phenylalanine carboxy-lyase (MNXR159_i), EC 4.1.1.25, 4.1.1.28
   H(+) + L-dopa zwitterion <-> CO(2) + dopamine  (intracellular)
   Genes: CpipJ_CPIJ010568 or CpipJ_CPIJ013307

6. 1,2-Benzenediol:oxygen oxidoreductase (MNXR55970_i), EC 1.10.3.1, 1.14.18.1
   dioxygen + 2 L-tyrosine zwitterion <-> 2 L-dopa zwitterion  (intracellular)
   Genes: CpipJ_CPIJ014156

Genes: CpipJ_CPIJ003774, CpipJ_CPIJ006613, CpipJ_CPIJ007651, CpipJ_CPIJ017420, CpipJ_CPIJ010568, CpipJ_CPIJ013307, CpipJ_CPIJ014156